Gluconeogenesis in Trinickia symbiotica

Class: Carbohydrate biosynthesis. Proteins placed by automatic annotation (unreviewed entries).

Member: phosphoenolpyruvate carboxykinase (GTP) (EC 4.1.1.32). Genes: pckG (C0Z20_06705, A0A2N7X7X7)
  oxaloacetate + GTP = phosphoenolpyruvate + GDP + CO2 [RHEA:10388]
Member: pyruvate, water dikinase (EC 2.7.9.2). Genes: C0Z20_18820 (A0A2N7X106), C0Z20_11145 (A0A2N7X5B5)
  pyruvate + ATP + H2O = phosphoenolpyruvate + AMP + phosphate + 2 H(+) [RHEA:11364]
Member: triose-phosphate isomerase (EC 5.3.1.1). Genes: tpiA (C0Z20_13985, A0A2N7X349)
  D-glyceraldehyde 3-phosphate = dihydroxyacetone phosphate [RHEA:18585]
